AGORA2 Brevibacterium senegalense JC43: Glycerophospholipid metabolism
Organism: Brevibacterium senegalense JC43
129 reactions and 16 genes.

reaction | equation | compartment | EC | gene rule | PMID
AGPAT120: 1-tetradecanoyl-sn-glycerol 3-phosphate O-acyltransferase (n-C12:0) | 1-acyl-sn-glycerol 3-phosphate(2-) + Dodecanoyl-ACP (n-C12:0ACP) -> acyl carrier protein + 1,2-didodecanoyl-sn-glycerol 3-phosphate | cytosol | 2.3.1.51 | HGBR_RS04970 or HGBR_RS00450 or HGBR_RS17135 | -
2MBCOATA: 2-methylbutanoyl-CoA[acyl-carrier-protein] transferase | 2-methylbutanoyl-CoA(4-) + acyl carrier protein <-> 2-methylbutanoyl-ACP,2-methylbutyryl-ACP + CoA | cytosol | 2.3.1.180 | HGBR_RS00125 | -
AIHPDCOATA: 14-methyl-hexa-decanoyl-ACP[acyl-carrier-protein] transferase | 14-methyl-hexa-decanoyl-ACP + CoA <-> acyl carrier protein + fa12coa,Anteiso-C17:0 CoA Anteisoheptadecanoyl-CoA | cytosol | 2.3.1.180 | HGBR_RS00125 | -
AIPDCOATA: 12-methyl-tetra-decanoyl-ACP[acyl-carrier-protein] transferase | 12-methyl-tetra-decanoyl-ACP + CoA <-> acyl carrier protein + fa4coa,Anteiso-C15:0 CoA Anteisopentadecanoyl-CoA | cytosol | 2.3.1.180 | HGBR_RS00125 | -
IBCOATA: 2-methylpropionyl-CoA[acyl-carrier-protein] transferase | acyl carrier protein + isobutyryl-CoA(4-) <-> 2-methylpropionyl-ACP,isobutyryl-ACP + CoA | cytosol | 2.3.1.180 | HGBR_RS00125 | -
IHDCOATA: 14-methyl-pentadecanoyl-ACP[acyl-carrier-protein] transferase | 14-methyl-pentadecanoyl-ACP + CoA <-> acyl carrier protein + fa6coa,Iso-C16:0 CoA Isohexadecanoyl-CoA | cytosol | 2.3.1.180 | HGBR_RS00125 | -
IHPDCOATA: 15-methyl-hexa-decanoyl-ACP[acyl-carrier-protein] transferase | 15-methyl-hexa-decanoyl-ACP + CoA <-> acyl carrier protein + fa11coa, Iso-C17:0 CoA Isoheptadecanoyl-CoA | cytosol | 2.3.1.180 | HGBR_RS00125 | -
IPDCOATA: 13-methyl-tetra-decanoyl-ACP[acyl-carrier-protein] transferase | 13-methyl-tetra-decanoyl-ACP + CoA <-> acyl carrier protein + fa3coa,Iso-C15:0 CoA Isopentadecanoyl-CoA | cytosol | 2.3.1.180 | HGBR_RS00125 | -
ITDCOATA: 12-methyl-tridecanoyl-ACP[acyl-carrier-protein] transferase | 12-methyl-tridecanoyl-ACP + CoA <-> acyl carrier protein + fa1coa,Iso-C14:0 CoA Isotetradecanoyl-CoA | cytosol | 2.3.1.180 | HGBR_RS00125 | -
IVCOATA: 3-methylbutanoyl-CoA[acyl-carrier-protein] transferase | acyl carrier protein + Isovaleryl-CoA <-> 3-methylbutanoyl-ACP,isovaleryl-ACP + CoA | cytosol | 2.3.1.180 | HGBR_RS00125 | -
PMTCOATA: hexadecanoyl-ACP[acyl-carrier-protein] transferase | CoA + Palmitoyl-ACP (n-C16:0ACP) <-> acyl carrier protein + Palmitoyl-CoA (n-C16:0CoA) | cytosol | 2.3.1.180 | HGBR_RS00125 | -
STCOATA: stearyl-ACP[acyl-carrier-protein] transferase | CoA + Octadecanoyl-ACP (n-C18:0ACP) <-> acyl carrier protein + Stearoyl-CoA (n-C18:0CoA) | cytosol | 2.3.1.180 | HGBR_RS00125 | -
TDCOATA: tetradecanoyl-ACP[acyl-carrier-protein] transferase | CoA + Myristoyl-ACP (n-C14:0ACP) <-> acyl carrier protein + Tetradecanoyl-CoA (n-C14:0CoA) | cytosol | 2.3.1.180 | HGBR_RS00125 | -
ACOAAGPAT140: myristoyl-1-acylglycerol-3-phosphate O-acyltransferase | 1-tetradecanoyl-sn-glycerol 3-phosphate + Tetradecanoyl-CoA (n-C14:0CoA) -> CoA + 1,2-ditetradecanoyl-sn-glycerol 3-phosphate | cytosol | 2.3.1.51 | HGBR_RS04970 or HGBR_RS17135 or HGBR_RS00450 | -
DASYN140: CDP-diacylglycerol synthetase (n-C14:0) | CTP + H+ + 1,2-ditetradecanoyl-sn-glycerol 3-phosphate -> CDP-1,2-ditetradecanoylglycerol + Diphosphate | cytosol | 2.7.7.41 | HGBR_RS17110 | -
PGSA140: Phosphatidylglycerol synthase (n-C14:0) | CDP-1,2-ditetradecanoylglycerol + Glycerol 3-phosphate -> CMP + H+ + Phosphatidylglycerophosphate (ditetradecanoyl, n-C14:0) | cytosol | 2.7.8.5 | HGBR_RS07935 or HGBR_RS04020 or HGBR_RS01390 | -
ACOAAGPAT180: stearoyl-1-acylglycerol-3-phosphate O-acyltransferase | 1-octadecanoyl-sn-glycerol 3-phosphate + Stearoyl-CoA (n-C18:0CoA) -> CoA + 1,2-dioctadecanoyl-sn-glycerol 3-phosphate | cytosol | 2.3.1.51 | HGBR_RS04970 or HGBR_RS00450 or HGBR_RS17135 | -
DASYN180: CDP-diacylglycerol synthetase (n-C18:0) | CTP + H+ + 1,2-dioctadecanoyl-sn-glycerol 3-phosphate -> CDP-1,2-dioctadecanoylglycerol + Diphosphate | cytosol | 2.7.7.41 | HGBR_RS17110 | -
PGSA180: Phosphatidylglycerol synthase (n-C18:0) | CDP-1,2-dioctadecanoylglycerol + Glycerol 3-phosphate -> CMP + H+ + Phosphatidylglycerophosphate (dioctadecanoyl, n-C18:0) | cytosol | 2.7.8.5 | HGBR_RS04020 or HGBR_RS01390 or HGBR_RS07935 | -
PGPP180: phosphatidylglycerol phosphate phosphatase (n-C18:0) | H2O + Phosphatidylglycerophosphate (dioctadecanoyl, n-C18:0) -> Phosphatidylglycerol (dioctadecanoyl, n-C18:0) + phosphate | cytosol | 3.1.3.27 | - | -
CLPNS180: stearoyl-cardiolipin synthase | 2 Phosphatidylglycerol (dioctadecanoyl, n-C18:0) <-> cardiolipin (tetraoctadecanoyl, n-C18:0) + Glycerol | cytosol | 2.7.8.- | HGBR_RS14830 or HGBR_RS11630 | -
CLPNS140: myristoyl-cardiolipin synthase | 2 Phosphatidylglycerol (ditetradecanoyl, n-C14:0) <-> cardiolipin (tetratetradecanoyl, n-C14:0) + Glycerol | cytosol | 2.7.8.- | HGBR_RS11630 or HGBR_RS14830 | -
CLPNS160: palmitoyl-cardiolipin synthase | 2 Phosphatidylglycerol (dihexadecanoyl, n-C16:0) <-> cardiolipin (tetrahexadecanoyl, n-C16:0) + Glycerol | cytosol | 2.7.8.- | HGBR_RS14830 or HGBR_RS11630 | -
CLPNSAI15: anteisopentadecanoyl-cardiolipin synthase | 2 Phosphatidylglycerol (12-methyl-tetradecanoyl, anteiso-C15) <-> cardiolipin (12-methyl-tetradecanoyl, anteiso-C15) + Glycerol | cytosol | 2.7.8.- | HGBR_RS11630 or HGBR_RS14830 | -
CLPNSAI17: anteisoheptadecanoyl-cardiolipin synthase | 2 Phosphatidylglycerol (14-methyl-hexadecanoyl, anteiso-C17) <-> cardiolipin (14-methyl-hexadecanoyl, anteiso-C17) + Glycerol | cytosol | 2.7.8.- | HGBR_RS11630 or HGBR_RS14830 | -
CLPNSI14: isotetradecanoyl-cardiolipin synthase | 2 Phosphatidylglycerol (12-methyltridecanoyl, iso-C14) <-> cardiolipin (12-methyl-tridecanoyl, iso-C14) + Glycerol | cytosol | 2.7.8.- | HGBR_RS14830 or HGBR_RS11630 | -
CLPNSI15: isopentadecanoyl-cardiolipin synthase | 2 Phosphatidylglycerol (13-methyltetradecanoyl, iso-C15) <-> cardiolipin (13-methyl-tetradecanoyl, iso-C15) + Glycerol | cytosol | 2.7.8.- | HGBR_RS11630 or HGBR_RS14830 | -
CLPNSI16: isohexadecanoyl-cardiolipin synthase | 2 Phosphatidylglycerol (14-methylpentadecanoyl, iso-C16) <-> cardiolipin (14-methyl-pentadecanoyl, iso-C16) + Glycerol | cytosol | 2.7.8.- | HGBR_RS14830 or HGBR_RS11630 | -
CLPNSI17: isoheptadecanoyl-cardiolipin synthase | 2 Phosphatidylglycerol (15-methyl-hexadecanoyl, iso-C17) <-> cardiolipin (15-methyl-hexadecanoyl, iso-C17) + Glycerol | cytosol | 2.7.8.- | HGBR_RS11630 or HGBR_RS14830 | -
GLYK: Glycerol Kinase | ATP + Glycerol -> ADP + Glycerol 3-phosphate + H+ | cytosol | 2.7.1.30 | HGBR_RS01585 | -
G3PATAI17: anteisoheptadecanoyl-glycerol-3-phosphate O-acyltransferase | fa12coa,Anteiso-C17:0 CoA Anteisoheptadecanoyl-CoA + Glycerol 3-phosphate -> 1-anteisoheptadecanoyl-sn-glycerol 3-phosphate (14-methyl-hexadecanoyl, anteiso-C17) + CoA | cytosol | 2.3.1.15 | - | -
ACOAAGPATAI17: anteisoheptadecanoyl-1-acylglycerol-3-phosphate O-acyltransferase | 1-anteisoheptadecanoyl-sn-glycerol 3-phosphate (14-methyl-hexadecanoyl, anteiso-C17) + fa12coa,Anteiso-C17:0 CoA Anteisoheptadecanoyl-CoA -> CoA + 1,2-dianteisoheptadecanoyl-sn-glycerol 3-phosphate (14-methyl-hexadecanoyl, anteiso-C17) | cytosol | 2.3.1.51 | HGBR_RS00450 or HGBR_RS17135 or HGBR_RS04970 | -
DASYNAI17: anteisoheptadecanoyl-phosphatidate cytidylyltransferase | CTP + H+ + 1,2-dianteisoheptadecanoyl-sn-glycerol 3-phosphate (14-methyl-hexadecanoyl, anteiso-C17) -> CDP-1,2-dianteisoheptadecanoylglycerol (14-methyl-hexadecanoyl, anteiso-C17) + Diphosphate | cytosol | 2.7.7.41 | HGBR_RS17110 | -
PGSAAI17: anteisoheptadecanoyl-CDPdiacylglycerolsn-glycerol-3-phosphate 3-phosphatidyltransferase | CDP-1,2-dianteisoheptadecanoylglycerol (14-methyl-hexadecanoyl, anteiso-C17) + Glycerol 3-phosphate -> CMP + H+ + Phosphatidylglycerophosphate (14-methyl-hexadecanoyl, anteiso-C17) | cytosol | 2.7.8.5 | HGBR_RS04020 or HGBR_RS01390 or HGBR_RS07935 | -
PGPPAI17: anteisoheptadecanoyl-Phosphatidylglycerophosphate phosphohydrolase | H2O + Phosphatidylglycerophosphate (14-methyl-hexadecanoyl, anteiso-C17) -> Phosphatidylglycerol (14-methyl-hexadecanoyl, anteiso-C17) + phosphate | cytosol | 3.1.3.27 | - | -
PSSAAI17: anteisoheptadecanoyl-CDPdiacylglycerol-serine O-phosphatidyltransferase | CDP-1,2-dianteisoheptadecanoylglycerol (14-methyl-hexadecanoyl, anteiso-C17) + L-serine -> CMP + H+ + Phosphatidylserine (14-methyl-hexadecanoyl, anteiso-C17) | cytosol | 2.7.8.8 | - | -
PSDAI17: anteisoheptadecanoyl-phosphatidylserine decarboxylase | H+ + Phosphatidylserine (14-methyl-hexadecanoyl, anteiso-C17) -> CO2 + Phosphatidylethanolamine (14-methyl-hexadecanoyl, anteiso-C17) | cytosol | 4.1.1.65 | - | -
PAAI17P: anteisoheptadecanoyl-phosphatidic acid phosphatase | H2O + 1,2-dianteisoheptadecanoyl-sn-glycerol 3-phosphate (14-methyl-hexadecanoyl, anteiso-C17) -> 1,2-Dianteisoheptadecanoyl-sn-glycerol + phosphate | cytosol | 3.1.3.4 | - | -
AIHDUDPMG: anteisoheptadecanoyl-UDP-glucosyltransferase (monoglucosyl) | 1,2-Dianteisoheptadecanoyl-sn-glycerol + UDPglucose <-> H+ + Monoglucosyl-1,2 dianteisoheptadecanoylglycerol + UDP | cytosol | - | - | -
AIHDUPDG: anteisoheptadecanoyl-UDP-glucosyltransferase (diglucosyl) | Monoglucosyl-1,2 dianteisoheptadecanoylglycerol + UDPglucose <-> Diglucosyl-1,2 dianteisoheptadecanoylglycerol + H+ + UDP | cytosol | - | - | -
G3PATI17: isoheptadecanoyl-glycerol-3-phosphate O-acyltransferase | Glycerol 3-phosphate + fa11coa, Iso-C17:0 CoA Isoheptadecanoyl-CoA -> 1-isoheptadecanoyl-sn-glycerol 3-phosphate (15-methyl-hexadecanoyl, iso-C17) + CoA | cytosol | 2.3.1.15 | - | -
ACOAAGPATI17: isoheptadecanoyl-1-acylglycerol-3-phosphate O-acyltransferase | 1-isoheptadecanoyl-sn-glycerol 3-phosphate (15-methyl-hexadecanoyl, iso-C17) + fa11coa, Iso-C17:0 CoA Isoheptadecanoyl-CoA -> CoA + 1,2-diisoheptadecanoyl-sn-glycerol 3-phosphate (15-methyl-hexadecanoyl, iso-C17) | cytosol | 2.3.1.51 | HGBR_RS04970 or HGBR_RS00450 or HGBR_RS17135 | -
DASYNI17: isoheptadecanoyl-phosphatidate cytidylyltransferase | CTP + H+ + 1,2-diisoheptadecanoyl-sn-glycerol 3-phosphate (15-methyl-hexadecanoyl, iso-C17) -> CDP-1,2-diisoheptadecanoylglycerol (15-methyl-hexadecanoyl, iso-C17) + Diphosphate | cytosol | 2.7.7.41 | HGBR_RS17110 | -
PGSAI17: isoheptadecanoyl-CDPdiacylglycerolsn-glycerol-3-phosphate 3-phosphatidyltransferase | CDP-1,2-diisoheptadecanoylglycerol (15-methyl-hexadecanoyl, iso-C17) + Glycerol 3-phosphate -> CMP + H+ + Phosphatidylglycerophosphate (15-methyl-hexadecanoyl, iso-C17) | cytosol | 2.7.8.5 | HGBR_RS04020 or HGBR_RS01390 or HGBR_RS07935 | -
PGPPI17: isoheptadecanoyl-Phosphatidylglycerophosphate phosphohydrolase | H2O + Phosphatidylglycerophosphate (15-methyl-hexadecanoyl, iso-C17) -> Phosphatidylglycerol (15-methyl-hexadecanoyl, iso-C17) + phosphate | cytosol | 3.1.3.27 | - | -
PSSAI17: isoheptadecanoyl-CDPdiacylglycerol-serine O-phosphatidyltransferase | CDP-1,2-diisoheptadecanoylglycerol (15-methyl-hexadecanoyl, iso-C17) + L-serine -> CMP + H+ + Phosphatidylserine (15-methyl-hexadecanoyl, iso-C17) | cytosol | 2.7.8.8 | - | -
PSDI17: isoheptadecanoyl-phosphatidylserine decarboxylase | H+ + Phosphatidylserine (15-methyl-hexadecanoyl, iso-C17) -> CO2 + Phosphatidylethanolamine (15-methyl-hexadecanoyl, iso-C17) | cytosol | 4.1.1.65 | - | -
PAI17P: isoheptadecanoyl-phosphatidic acid phosphatase | H2O + 1,2-diisoheptadecanoyl-sn-glycerol 3-phosphate (15-methyl-hexadecanoyl, iso-C17) -> 1,2-Diisoheptadecanoyl-sn-glycerol + phosphate | cytosol | 3.1.3.4 | - | -
G3PCT: glycerol-3-phosphate cytidylyltransferase | CTP + Glycerol 3-phosphate + H+ -> CDPglycerol + Diphosphate | cytosol | 2.7.7.39 | HGBR_RS04035 | -
G3PD1: Glycerol-3-Phosphate Dehydrogenase (NAD) | Glycerol 3-phosphate + NAD+ <-> Dihydroxyacetone phosphate + H+ + NADH | cytosol | 1.1.1.94 | HGBR_RS08410 | -
ALKP: Alkaline Phosphatase | Dihydroxyacetone phosphate + H2O -> glycerone + phosphate | cytosol | 3.1.3.1 | HGBR_RS13350 | -
G3PD2: glycerol-3-phosphate dehydrogenase (NADP) | Glycerol 3-phosphate + NADP+ -> Dihydroxyacetone phosphate + H+ + NADPH | cytosol | 1.1.1.94 | HGBR_RS08410 | -
PGSA120: Phosphatidylglycerol synthase (n-C12:0) | CDP-1,2-didodecanoylglycerol + Glycerol 3-phosphate -> CMP + H+ + Phosphatidylglycerophosphate (didodecanoyl, n-C12:0) | cytosol | 2.7.8.5 | HGBR_RS07935 or HGBR_RS01390 or HGBR_RS04020 | -
PGSA141: Phosphatidylglycerol synthase (n-C14:1) | CDP-1,2-ditetradec-7-enoylglycerol + Glycerol 3-phosphate -> CMP + H+ + Phosphatidylglycerophosphate (ditetradec-7-enoyl, n-C14:1) | cytosol | 2.7.8.5 | HGBR_RS04020 or HGBR_RS01390 or HGBR_RS07935 | -
PGSA160: Phosphatidylglycerol synthase (n-C16:0) | CDP-1,2-dihexadecanoylglycerol + Glycerol 3-phosphate -> CMP + H+ + Phosphatidylglycerophosphate (dihexadecanoyl, n-C16:0) | cytosol | 2.7.8.5 | HGBR_RS07935 or HGBR_RS04020 or HGBR_RS01390 | -
PGSA161: Phosphatidylglycerol synthase (n-C16:1) | CDP-1,2-dihexadec-9-enoylglycerol + Glycerol 3-phosphate -> CMP + H+ + Phosphatidylglycerophosphate (dihexadec-9-enoyl, n-C16:1) | cytosol | 2.7.8.5 | HGBR_RS04020 or HGBR_RS01390 or HGBR_RS07935 | -
PGSA181: Phosphatidylglycerol synthase (n-C18:1) | CDP-1,2-dioctadec-11-enoylglycerol + Glycerol 3-phosphate -> CMP + H+ + Phosphatidylglycerophosphate (dioctadec-11-enoyl, n-C18:1) | cytosol | 2.7.8.5 | HGBR_RS07935 or HGBR_RS01390 or HGBR_RS04020 | -
PGSAAI15: anteisopentadecanoyl-CDPdiacylglycerolsn-glycerol-3-phosphate 3-phosphatidyltransferase | CDP-1,2-dianteisopentadecanoylglycerol (12-methyl-tetradecanoyl, anteiso-C15) + Glycerol 3-phosphate -> CMP + H+ + Phosphatidylglycerophosphate (12-methyl-tetradecanoyl, anteiso-C15) | cytosol | 2.7.8.5 | HGBR_RS04020 or HGBR_RS01390 or HGBR_RS07935 | -
PGSAI14: isotetradecanoyl-CDPdiacylglycerolsn-glycerol-3-phosphate 3-phosphatidyltransferase | CDP-1,2-diisotetradecanoylglycerol (12-methyl-tridecanoyl, iso-C14) + Glycerol 3-phosphate -> CMP + H+ + Phosphatidylglycerophosphate (12-methyltridecanoyl, iso-C14) | cytosol | 2.7.8.5 | HGBR_RS07935 or HGBR_RS01390 or HGBR_RS04020 | -
PGSAI15: isopentadecanoyl-CDPdiacylglycerolsn-glycerol-3-phosphate 3-phosphatidyltransferase | CDP-1,2-diisopentadecanoylglycerol (13-methyl-tetradecanoyl, iso-C15) + Glycerol 3-phosphate -> CMP + H+ + Phosphatidylglycerophosphate (13-methyltetradecanoyl, iso-C15) | cytosol | 2.7.8.5 | HGBR_RS07935 or HGBR_RS01390 or HGBR_RS04020 | -
PGSAI16: isohexadecanoyl-CDPdiacylglycerolsn-glycerol-3-phosphate 3-phosphatidyltransferase | CDP-1,2-diisohexadecanoylglycerol (14-methyl-pentadecanoyl, iso-C16) + Glycerol 3-phosphate -> CMP + H+ + Phosphatidylglycerophosphate (14-methylpentadecanoyl, iso-C16) | cytosol | 2.7.8.5 | HGBR_RS07935 or HGBR_RS01390 or HGBR_RS04020 | -
PSSA180: Phosphatidylserine syntase (n-C18:0) | CDP-1,2-dioctadecanoylglycerol + L-serine -> CMP + H+ + phosphatidylserine (dioctadecanoyl, n-C18:0) | cytosol | 2.7.8.8 | - | -
PSD180: Phosphatidylserine decarboxylase (n-C18:0) | H+ + phosphatidylserine (dioctadecanoyl, n-C18:0) -> CO2 + phosphatidylethanolamine (dioctadecanoyl, n-C18:0) | cytosol | 4.1.1.65 | - | -
ACOAAGPAT160: palmitoyl-1-acylglycerol-3-phosphate O-acyltransferase | 1-hexadecanoyl-sn-glycerol 3-phosphate + Palmitoyl-CoA (n-C16:0CoA) -> CoA + 1,2-dihexadecanoyl-sn-glycerol 3-phosphate | cytosol | 2.3.1.51 | HGBR_RS00450 or HGBR_RS17135 or HGBR_RS04970 | -
DASYN160: CDP-diacylglycerol synthetase (n-C16:0) | CTP + H+ + 1,2-dihexadecanoyl-sn-glycerol 3-phosphate -> CDP-1,2-dihexadecanoylglycerol + Diphosphate | cytosol | 2.7.7.41 | HGBR_RS17110 | -
ACOAAGPATI14: isotetradecanoyl-1-acylglycerol-3-phosphate O-acyltransferase | 1-isotetradecanoyl-sn-glycerol 3-phosphate (12-methyl-tridecanoyl, iso-C14) + fa1coa,Iso-C14:0 CoA Isotetradecanoyl-CoA -> CoA + H+ + 1,2-diisotetradecanoyl-sn-glycerol 3-phosphate (12-methyl-tridecanoyl, iso-C14) | cytosol | 2.3.1.51 | HGBR_RS04970 or HGBR_RS00450 or HGBR_RS17135 | -
DASYNI14: isotetradecanoyl-phosphatidate cytidylyltransferase | CTP + H+ + 1,2-diisotetradecanoyl-sn-glycerol 3-phosphate (12-methyl-tridecanoyl, iso-C14) -> CDP-1,2-diisotetradecanoylglycerol (12-methyl-tridecanoyl, iso-C14) + Diphosphate | cytosol | 2.7.7.41 | HGBR_RS17110 | -
ACOAAGPATI15: isopentadecanoyl-1-acylglycerol-3-phosphate O-acyltransferase | 1-isopentadecanoyl-sn-glycerol 3-phosphate (13-methyl-tetradecanoyl, iso-C15) + fa3coa,Iso-C15:0 CoA Isopentadecanoyl-CoA -> CoA + H+ + 1,2-diisopentadecanoyl-sn-glycerol 3-phosphate (13-methyl-tetradecanoyl, iso-C15) | cytosol | 2.3.1.51 | HGBR_RS00450 or HGBR_RS17135 or HGBR_RS04970 | -
DASYNI15: isopentadecanoyl-phosphatidate cytidylyltransferase | CTP + H+ + 1,2-diisopentadecanoyl-sn-glycerol 3-phosphate (13-methyl-tetradecanoyl, iso-C15) -> CDP-1,2-diisopentadecanoylglycerol (13-methyl-tetradecanoyl, iso-C15) + Diphosphate | cytosol | 2.7.7.41 | HGBR_RS17110 | -
ACOAAGPATI16: isohexadecanoyl-1-acylglycerol-3-phosphate O-acyltransferase | 1-isohexadecanoyl-sn-glycerol 3-phosphate (14-methyl-pentadecanoyl, iso-C16) + fa6coa,Iso-C16:0 CoA Isohexadecanoyl-CoA -> CoA + H+ + 1,2-diisohexadecanoyl-sn-glycerol 3-phosphate (14-methyl-pentadecanoyl, iso-C16) | cytosol | 2.3.1.51 | HGBR_RS04970 or HGBR_RS17135 or HGBR_RS00450 | -
DASYNI16: isohexadecanoyl-phosphatidate cytidylyltransferase | CTP + H+ + 1,2-diisohexadecanoyl-sn-glycerol 3-phosphate (14-methyl-pentadecanoyl, iso-C16) -> CDP-1,2-diisohexadecanoylglycerol (14-methyl-pentadecanoyl, iso-C16) + Diphosphate | cytosol | 2.7.7.41 | HGBR_RS17110 | -
ACOAAGPATAI15: anteisopentadecanoyl-1-acylglycerol-3-phosphate O-acyltransferase | 1-anteisopentadecanoyl-sn-glycerol 3-phosphate (12-methyl-tetradecanoyl, anteiso-C15) + fa4coa,Anteiso-C15:0 CoA Anteisopentadecanoyl-CoA -> CoA + H+ + 1,2-dianteisopentadecanoyl-sn-glycerol 3-phosphate (12-methyl-tetradecanoyl, anteiso-C15) | cytosol | 2.3.1.51 | HGBR_RS04970 or HGBR_RS17135 or HGBR_RS00450 | -
DASYNAI15: anteisopentadecanoyl-phosphatidate cytidylyltransferase | CTP + H+ + 1,2-dianteisopentadecanoyl-sn-glycerol 3-phosphate (12-methyl-tetradecanoyl, anteiso-C15) -> CDP-1,2-dianteisopentadecanoylglycerol (12-methyl-tetradecanoyl, anteiso-C15) + Diphosphate | cytosol | 2.7.7.41 | HGBR_RS17110 | -
DASYN120: CDP-diacylglycerol synthetase (n-C12:0) | CTP + H+ + 1,2-didodecanoyl-sn-glycerol 3-phosphate -> CDP-1,2-didodecanoylglycerol + Diphosphate | cytosol | 2.7.7.41 | HGBR_RS17110 | -
AGPAT140: 1-tetradecanoyl-sn-glycerol 3-phosphate O-acyltransferase (n-C14:0) | 1-tetradecanoyl-sn-glycerol 3-phosphate + Myristoyl-ACP (n-C14:0ACP) -> acyl carrier protein + 1,2-ditetradecanoyl-sn-glycerol 3-phosphate | cytosol | 2.3.1.51 | HGBR_RS04970 or HGBR_RS17135 or HGBR_RS00450 | -
AGPAT141: 1-tetradec-7-enoyl-sn-glycerol 3-phosphate O-acyltransferase (n-C14:1) | 1-tetradec-7-enoyl-sn-glycerol 3-phosphate + cis-tetradec-7-enoyl-[acyl-carrier protein] (n-C14:1) -> acyl carrier protein + 1,2-ditetradec-7-enoyl-sn-glycerol 3-phosphate | cytosol | 2.3.1.51 | HGBR_RS04970 or HGBR_RS00450 or HGBR_RS17135 | -
DASYN141: CDP-diacylglycerol synthetase (n-C14:1) | CTP + H+ + 1,2-ditetradec-7-enoyl-sn-glycerol 3-phosphate -> CDP-1,2-ditetradec-7-enoylglycerol + Diphosphate | cytosol | 2.7.7.41 | HGBR_RS17110 | -
AGPAT160: 1-hexadecanoyl-sn-glycerol 3-phosphate O-acyltransferase (n-C16:0) | 1-hexadecanoyl-sn-glycerol 3-phosphate + Palmitoyl-ACP (n-C16:0ACP) -> acyl carrier protein + 1,2-dihexadecanoyl-sn-glycerol 3-phosphate | cytosol | 2.3.1.51 | HGBR_RS17135 or HGBR_RS00450 or HGBR_RS04970 | -
AGPAT161: 1-hexadec-7-enoyl-sn-glycerol 3-phosphate O-acyltransferase (n-C16:1) | 1-hexadec-9-enoyl-sn-glycerol 3-phosphate + cis-hexadec-9-enoyl-[acyl-carrier protein] (n-C16:1) -> acyl carrier protein + 1,2-dihexadec-9-enoyl-sn-glycerol 3-phosphate | cytosol | 2.3.1.51 | HGBR_RS17135 or HGBR_RS00450 or HGBR_RS04970 | -
DASYN161: CDP-diacylglycerol synthetase (n-C16:1) | CTP + H+ + 1,2-dihexadec-9-enoyl-sn-glycerol 3-phosphate -> CDP-1,2-dihexadec-9-enoylglycerol + Diphosphate | cytosol | 2.7.7.41 | HGBR_RS17110 | -
AGPAT180: 1-octadecanoyl-sn-glycerol 3-phosphate O-acyltransferase (n-C18:0) | 1-octadecanoyl-sn-glycerol 3-phosphate + Octadecanoyl-ACP (n-C18:0ACP) -> acyl carrier protein + 1,2-dioctadecanoyl-sn-glycerol 3-phosphate | cytosol | 2.3.1.51 | HGBR_RS00450 or HGBR_RS17135 or HGBR_RS04970 | -
AGPAT181: 1-octadec-7-enoyl-sn-glycerol 3-phosphate O-acyltransferase (n-C18:1) | 1-octadec-11-enoyl-sn-glycerol 3-phosphate + cis-octadec-11-enoyl-[acyl-carrier protein] (n-C18:1) -> acyl carrier protein + 1,2-dioctadec-11-enoyl-sn-glycerol 3-phosphate | cytosol | 2.3.1.51 | HGBR_RS00450 or HGBR_RS17135 or HGBR_RS04970 | -
DASYN181: CDP-diacylglycerol synthetase (n-C18:1) | CTP + H+ + 1,2-dioctadec-11-enoyl-sn-glycerol 3-phosphate -> CDP-1,2-dioctadec-11-enoylglycerol + Diphosphate | cytosol | 2.7.7.41 | HGBR_RS17110 | -
DAGK180: diacylglycerol kinase (n-C18:0) | 1,2-Diacyl-sn-glycerol (dioctadecanoyl, n-C18:0) + ATP -> ADP + H+ + 1,2-dioctadecanoyl-sn-glycerol 3-phosphate | cytosol | 2.7.1.107 | - | -
GPDDA1: Glycerophosphodiester Phosphodiesterase (Glycerophosphocholine) | sn-Glycero-3-phosphocholine + H2O -> Choline + Glycerol 3-phosphate + H+ | cytosol | 3.1.4.2, 3.1.4.46 | HGBR_RS17590 | -
LPLIPAL1A120: Lysophospholipase L1 (2-acylglycerophosphotidate, n-C12:0) | 1-acyl-sn-glycerol 3-phosphate(2-) + H2O -> laurate + Glycerol 3-phosphate + H+ | cytosol | 3.1.1.5 | HGBR_RS07355 | -
LPLIPAL1A140: Lysophospholipase L1 (2-acylglycerophosphotidate, n-C14:0) | 1-tetradecanoyl-sn-glycerol 3-phosphate + H2O -> Glycerol 3-phosphate + H+ + tetradecanoate (n-C14:0) | cytosol | 3.1.1.5 | HGBR_RS07355 | -
LPLIPAL1A141: Lysophospholipase L1 (2-acylglycerophosphotidate, n-C14:1) | 1-tetradec-7-enoyl-sn-glycerol 3-phosphate + H2O -> Glycerol 3-phosphate + H+ + tetradecenoate (n-C14:1) | cytosol | 3.1.1.5 | HGBR_RS07355 | -
LPLIPAL1A160: Lysophospholipase L1 (2-acylglycerophosphotidate, n-C16:0) | 1-hexadecanoyl-sn-glycerol 3-phosphate + H2O -> Glycerol 3-phosphate + H+ + Hexadecanoate (n-C16:0) | cytosol | 3.1.1.5 | HGBR_RS07355 | -
LPLIPAL1A161: Lysophospholipase L1 (2-acylglycerophosphotidate, n-C16:1) | 1-hexadec-9-enoyl-sn-glycerol 3-phosphate + H2O -> Glycerol 3-phosphate + H+ + Hexadecenoate (n-C16:1) | cytosol | 3.1.1.5 | HGBR_RS07355 | -
LPLIPAL1A180: Lysophospholipase L1 (2-acylglycerophosphotidate, n-C18:0) | 1-octadecanoyl-sn-glycerol 3-phosphate + H2O -> Glycerol 3-phosphate + H+ + octadecanoate (n-C18:0) | cytosol | 3.1.1.5 | HGBR_RS07355 | -
LPLIPAL1A181: Lysophospholipase L1 (2-acylglycerophosphotidate, n-C18:1) | 1-octadec-11-enoyl-sn-glycerol 3-phosphate + H2O -> Glycerol 3-phosphate + H+ + octadecenoate (n-C18:1) | cytosol | 3.1.1.5 | HGBR_RS07355 | -
LPLIPAL1E120: Lysophospholipase L1 (2-acylglycerophosphoethanolamine, n-C12:0) | 1-Acyl-sn-glycero-3-phosphoethanolamine (n-C12:0) + H2O -> laurate + sn-Glycero-3-phosphoethanolamine + H+ | cytosol | 3.1.1.5 | HGBR_RS07355 | -
GPDDA2: Glycerophosphodiester phosphodiesterase (Glycerophosphoethanolamine) | sn-Glycero-3-phosphoethanolamine + H2O -> Ethanolamine + Glycerol 3-phosphate + H+ | cytosol | 3.1.4.46 | HGBR_RS17590 | -
LPLIPAL1E140: Lysophospholipase L1 (2-acylglycerophosphoethanolamine, n-C14:0) | 1-Acyl-sn-glycero-3-phosphoethanolamine (n-C14:0) + H2O -> sn-Glycero-3-phosphoethanolamine + H+ + tetradecanoate (n-C14:0) | cytosol | 3.1.1.5 | HGBR_RS07355 | -
LPLIPAL1E141: Lysophospholipase L1 (2-acylglycerophosphoethanolamine, n-C14:1) | 1-Acyl-sn-glycero-3-phosphoethanolamine (n-C14:1) + H2O -> sn-Glycero-3-phosphoethanolamine + H+ + tetradecenoate (n-C14:1) | cytosol | 3.1.1.5 | HGBR_RS07355 | -
LPLIPAL1E160: Lysophospholipase L1 (2-acylglycerophosphoethanolamine, n-C16:0) | 1-Acyl-sn-glycero-3-phosphoethanolamine (n-C16:0) + H2O -> sn-Glycero-3-phosphoethanolamine + H+ + Hexadecanoate (n-C16:0) | cytosol | 3.1.1.5 | HGBR_RS07355 | -
LPLIPAL1E161: Lysophospholipase L1 (2-acylglycerophosphoethanolamine, n-C16:1) | 1-Acyl-sn-glycero-3-phosphoethanolamine (n-C16:1) + H2O -> sn-Glycero-3-phosphoethanolamine + H+ + Hexadecenoate (n-C16:1) | cytosol | 3.1.1.5 | HGBR_RS07355 | -
LPLIPAL1E180: Lysophospholipase L1 (2-acylglycerophosphoethanolamine, n-C18:0) | 1-Acyl-sn-glycero-3-phosphoethanolamine (n-C18:0) + H2O -> sn-Glycero-3-phosphoethanolamine + H+ + octadecanoate (n-C18:0) | cytosol | 3.1.1.5 | HGBR_RS07355 | -
LPLIPAL1E181: Lysophospholipase L1 (2-acylglycerophosphoethanolamine, n-C18:1) | 1-Acyl-sn-glycero-3-phosphoethanolamine (n-C18:1) + H2O -> sn-Glycero-3-phosphoethanolamine + H+ + octadecenoate (n-C18:1) | cytosol | 3.1.1.5 | HGBR_RS07355 | -
LPLIPAL1G120: Lysophospholipase L1 (2-acylglycerophosphoglycerol, n-C12:0) | 1-Acyl-sn-glycero-3-phosphoglycerol (n-C12:0) + H2O -> laurate + Glycerophosphoglycerol + H+ | cytosol | 3.1.1.5 | HGBR_RS07355 | -
GPDDA4: Glycerophosphodiester phosphodiesterase (Glycerophosphoglycerol) | Glycerophosphoglycerol + H2O -> Glycerol 3-phosphate + Glycerol + H+ | cytosol | 3.1.4.46 | HGBR_RS17590 | -
LPLIPAL1G140: Lysophospholipase L1 (2-acylglycerophosphoglycerol, n-C14:0) | 1-Acyl-sn-glycero-3-phosphoglycerol (n-C14:0) + H2O -> Glycerophosphoglycerol + H+ + tetradecanoate (n-C14:0) | cytosol | 3.1.1.5 | HGBR_RS07355 | -
LPLIPAL1G141: Lysophospholipase L1 (2-acylglycerophosphoglycerol, n-C14:1) | 1-Acyl-sn-glycero-3-phosphoglycerol (n-C14:1) + H2O -> Glycerophosphoglycerol + H+ + tetradecenoate (n-C14:1) | cytosol | 3.1.1.5 | HGBR_RS07355 | -
LPLIPAL1G160: Lysophospholipase L1 (2-acylglycerophosphoglycerol, n-C16:0) | 1-Acyl-sn-glycero-3-phosphoglycerol (n-C16:0) + H2O -> Glycerophosphoglycerol + H+ + Hexadecanoate (n-C16:0) | cytosol | 3.1.1.5 | HGBR_RS07355 | -
LPLIPAL1G161: Lysophospholipase L1 (2-acylglycerophosphoglycerol, n-C16:1) | 1-Acyl-sn-glycero-3-phosphoglycerol (n-C16:1) + H2O -> Glycerophosphoglycerol + H+ + Hexadecenoate (n-C16:1) | cytosol | 3.1.1.5 | HGBR_RS07355 | -
LPLIPAL1G180: Lysophospholipase L1 (2-acylglycerophosphoglycerol, n-C18:0) | 1-Acyl-sn-glycero-3-phosphoglycerol (n-C18:0) + H2O -> Glycerophosphoglycerol + H+ + octadecanoate (n-C18:0) | cytosol | 3.1.1.5 | HGBR_RS07355 | -
LPLIPAL1G181: Lysophospholipase L1 (2-acylglycerophosphoglycerol, n-C18:1) | 1-Acyl-sn-glycero-3-phosphoglycerol (n-C18:1) + H2O -> Glycerophosphoglycerol + H+ + octadecenoate (n-C18:1) | cytosol | 3.1.1.5 | HGBR_RS07355 | -
LPLIPAL2A120: Lysophospholipase L2 (2-acylglycerophosphotidate, n-C12:0) | 2-dodecanoyl-sn-glycerol 3-phosphate + H2O -> laurate + Glycerol 3-phosphate + 2 H+ | cytosol | 3.1.1.5 | HGBR_RS07355 | -
LPLIPAL2A140: Lysophospholipase L2 (2-acylglycerophosphotidate, n-C14:0) | 2-tetradecanoyl-sn-glycerol 3-phosphate + H2O -> Glycerol 3-phosphate + 2 H+ + tetradecanoate (n-C14:0) | cytosol | 3.1.1.5 | HGBR_RS07355 | -
LPLIPAL2A141: Lysophospholipase L2 (2-acylglycerophosphotidate, n-C14:1) | 2-tetradec-7-enoyl-sn-glycerol 3-phosphate + H2O -> Glycerol 3-phosphate + 2 H+ + tetradecenoate (n-C14:1) | cytosol | 3.1.1.5 | HGBR_RS07355 | -
LPLIPAL2A160: Lysophospholipase L2 (2-acylglycerophosphotidate, n-C16:0) | 2-hexadecanoyl-sn-glycerol 3-phosphate + H2O -> Glycerol 3-phosphate + 2 H+ + Hexadecanoate (n-C16:0) | cytosol | 3.1.1.5 | HGBR_RS07355 | -
LPLIPAL2A161: Lysophospholipase L2 (2-acylglycerophosphotidate, n-C16:1) | 2-hexadec-9-enoyl-sn-glycerol 3-phosphate + H2O -> Glycerol 3-phosphate + 2 H+ + Hexadecenoate (n-C16:1) | cytosol | 3.1.1.5 | HGBR_RS07355 | -
LPLIPAL2A180: Lysophospholipase L2 (2-acylglycerophosphotidate, n-C18:0) | 2-octadecanoyl-sn-glycerol 3-phosphate + H2O -> Glycerol 3-phosphate + 2 H+ + octadecanoate (n-C18:0) | cytosol | 3.1.1.5 | HGBR_RS07355 | -
LPLIPAL2A181: Lysophospholipase L2 (2-acylglycerophosphotidate, n-C18:1) | 2-octadec-11-enoyl-sn-glycerol 3-phosphate + H2O -> Glycerol 3-phosphate + 2 H+ + octadecenoate (n-C18:1) | cytosol | 3.1.1.5 | HGBR_RS07355 | -
LPLIPAL2E120: Lysophospholipase L2 (2-acylglycerophosphoethanolamine, n-C12:0) | 2-Acyl-sn-glycero-3-phosphoethanolamine (n-C12:0) + H2O -> laurate + sn-Glycero-3-phosphoethanolamine + H+ | cytosol | 3.1.1.5 | HGBR_RS07355 | -
LPLIPAL2E140: Lysophospholipase L2 (2-acylglycerophosphoethanolamine, n-C14:0) | 2-Acyl-sn-glycero-3-phosphoethanolamine (n-C14:0) + H2O -> sn-Glycero-3-phosphoethanolamine + H+ + tetradecanoate (n-C14:0) | cytosol | 3.1.1.5 | HGBR_RS07355 | -
LPLIPAL2E141: Lysophospholipase L2 (2-acylglycerophosphoethanolamine, n-C14:1) | 2-Acyl-sn-glycero-3-phosphoethanolamine (n-C14:1) + H2O -> sn-Glycero-3-phosphoethanolamine + H+ + tetradecenoate (n-C14:1) | cytosol | 3.1.1.5 | HGBR_RS07355 | -
LPLIPAL2E160: Lysophospholipase L2 (2-acylglycerophosphoethanolamine, n-C16:0) | 2-Acyl-sn-glycero-3-phosphoethanolamine (n-C16:0) + H2O -> sn-Glycero-3-phosphoethanolamine + H+ + Hexadecanoate (n-C16:0) | cytosol | 3.1.1.5 | HGBR_RS07355 | -
LPLIPAL2E161: Lysophospholipase L2 (2-acylglycerophosphoethanolamine, n-C16:1) | 2-Acyl-sn-glycero-3-phosphoethanolamine (n-C16:1) + H2O -> sn-Glycero-3-phosphoethanolamine + H+ + Hexadecenoate (n-C16:1) | cytosol | 3.1.1.5 | HGBR_RS07355 | -
LPLIPAL2E180: Lysophospholipase L2 (2-acylglycerophosphoethanolamine, n-C18:0) | 2-Acyl-sn-glycero-3-phosphoethanolamine (n-C18:0) + H2O -> sn-Glycero-3-phosphoethanolamine + H+ + octadecanoate (n-C18:0) | cytosol | 3.1.1.5 | HGBR_RS07355 | -
LPLIPAL2E181: Lysophospholipase L2 (2-acylglycerophosphoethanolamine, n-C18:1) | 2-Acyl-sn-glycero-3-phosphoethanolamine (n-C18:1) + H2O -> sn-Glycero-3-phosphoethanolamine + H+ + octadecenoate (n-C18:1) | cytosol | 3.1.1.5 | HGBR_RS07355 | -
LPLIPAL2G120: Lysophospholipase L2 (2-acylglycerophosphoglycerol, n-C12:0) | 2-Acyl-sn-glycero-3-phosphoglycerol (n-C12:0) + H2O -> laurate + Glycerophosphoglycerol + H+ | cytosol | 3.1.1.5 | HGBR_RS07355 | -
LPLIPAL2G140: Lysophospholipase L2 (2-acylglycerophosphoglycerol, n-C14:0) | 2-Acyl-sn-glycero-3-phosphoglycerol (n-C14:0) + H2O -> Glycerophosphoglycerol + H+ + tetradecanoate (n-C14:0) | cytosol | 3.1.1.5 | HGBR_RS07355 | -
LPLIPAL2G141: Lysophospholipase L2 (2-acylglycerophosphoglycerol, n-C14:1) | 2-Acyl-sn-glycero-3-phosphoglycerol (n-C14:1) + H2O -> Glycerophosphoglycerol + H+ + tetradecenoate (n-C14:1) | cytosol | 3.1.1.5 | HGBR_RS07355 | -
LPLIPAL2G160: Lysophospholipase L2 (2-acylglycerophosphoglycerol, n-C16:0) | 2-Acyl-sn-glycero-3-phosphoglycerol (n-C16:0) + H2O -> Glycerophosphoglycerol + H+ + Hexadecanoate (n-C16:0) | cytosol | 3.1.1.5 | HGBR_RS07355 | -
LPLIPAL2G161: Lysophospholipase L2 (2-acylglycerophosphoglycerol, n-C16:1) | 2-Acyl-sn-glycero-3-phosphoglycerol (n-C16:1) + H2O -> Glycerophosphoglycerol + H+ + Hexadecenoate (n-C16:1) | cytosol | 3.1.1.5 | HGBR_RS07355 | -
LPLIPAL2G180: Lysophospholipase L2 (2-acylglycerophosphoglycerol, n-C18:0) | 2-Acyl-sn-glycero-3-phosphoglycerol (n-C18:0) + H2O -> Glycerophosphoglycerol + H+ + octadecanoate (n-C18:0) | cytosol | 3.1.1.5 | HGBR_RS07355 | -
LPLIPAL2G181: Lysophospholipase L2 (2-acylglycerophosphoglycerol, n-C18:1) | 2-Acyl-sn-glycero-3-phosphoglycerol (n-C18:1) + H2O -> Glycerophosphoglycerol + H+ + octadecenoate (n-C18:1) | cytosol | 3.1.1.5 | HGBR_RS07355 | -